# Vitamin B6 metabolism - Brevibacillus choshinensis
KEGG pathway bchs00750
Organism: Brevibacillus choshinensis (Prokaryotes > Bacteria > Bacilli > Brevibacillus)
Genes are placed on KEGG's reference pathway by orthology. The organism may not use every step.
Only part of this genome's gene assignments is listed here.
Class: Metabolism > Metabolism of cofactors and vitamins

Reactions:
* D-Ribose 5-phosphate + D-Glyceraldehyde 3-phosphate + L-Glutamine => Pyridoxal phosphate. D-Ribose 5-phosphate + D-Glyceraldehyde 3-phosphate + L-Glutamine <=> Pyridoxal phosphate + L-Glutamate + 3 H2O + Orthophosphate (R10089, EC 4.3.3.6). Catalysed by pyridoxal 5'-phosphate synthase pdxS subunit: pdxS (JNE38_00235); pyridoxal 5'-phosphate synthase pdxT subunit: pdxT (JNE38_00240).
* O-Phospho-4-hydroxy-L-threonine => 4-Hydroxy-L-threonine. O-Phospho-4-hydroxy-L-threonine + H2O <=> 4-Hydroxy-L-threonine + Orthophosphate (R05086, EC 4.2.3.1). Catalysed by threonine synthase: thrC (JNE38_04085), JNE38_09970.
* Pyridoxal => Pyridoxal phosphate. ATP + Pyridoxal <=> ADP + Pyridoxal phosphate (R00174, EC 2.7.1.35). Catalysed by pyridoxine kinase: pdxK (JNE38_19870).
* Pyridoxine => Pyridoxine phosphate. ATP + Pyridoxine <=> ADP + Pyridoxine phosphate (R01909, EC 2.7.1.35). Catalysed by pyridoxine kinase: pdxK.
* Pyridoxamine => Pyridoxamine phosphate. ATP + Pyridoxamine <=> ADP + Pyridoxamine phosphate (R02493, EC 2.7.1.35). Catalysed by pyridoxine kinase: pdxK.

Modules complete in this genome:
* Pyridoxal phosphate biosynthesis, R5P + glyceraldehyde-3P + glutamine => pyridoxal-P (M00916)
